UDP-alpha-D-glucuronate biosynthesis in Nocardia flavorosea

Class: Nucleotide-sugar biosynthesis. Proteins placed by automatic annotation (unreviewed entries).

Sub-pathway: UDP-alpha-D-glucuronate from UDP-alpha-D-glucose
Step 1 of 1: UDP-glucose 6-dehydrogenase (EC 1.1.1.22). Genes: HGA15_09350 (A0A846YF71), HGA15_22280 (A0A846YMJ0)
  UDP-alpha-D-glucose + 2 NAD(+) + H2O = UDP-alpha-D-glucuronate + 2 NADH + 3 H(+) [RHEA:23596]
